PDC: predicted functional interactions
Reactome functional interaction network. Organism: Homo sapiens.

- PDC has a predicted functional interaction (classifier score) with GNB1 (0.93).